Organism: Paludibacterium purpuratum. Proteins placed by automatic annotation (unreviewed entries).

Sub-pathway: acetyl-CoA from acetate
Step 1 of 2: acetate kinase (EC 2.7.2.1). Genes: ackA (DFP86_10354, A0A4R7B9B3), ackA (DFP86_104202, A0A4R7B9N0)
  acetate + ATP = acetyl phosphate + ADP [RHEA:11352]
Step 2 of 2: phosphate acetyltransferase (EC 2.3.1.8). Genes: DFP86_1065 (A0A4R7B816)
  acetyl-CoA + phosphate = acetyl phosphate + CoA [RHEA:19521]

Pathway: acetyl-CoA biosynthesis (metabolic intermediate biosynthesis) in Paludibacterium purpuratum.
